Pathway: Arginine biosynthesis - Bradyrhizobium betae
KEGG pathway bbet00220
Organism: Bradyrhizobium betae (Prokaryotes > Bacteria > Alphaproteobacteria > Bradyrhizobium)
The steps and any description are KEGG's general ones. This genome's genes are matched to them by orthology.
Class: Metabolism > Amino acid metabolism

[Ornithine biosynthesis, glutamate => ornithine (module M00028, complete in this genome)]
1. L-Glutamate => N-Acetyl-L-glutamate. Acetyl-CoA + L-Glutamate <=> CoA + N-Acetyl-L-glutamate (R00259, EC 2.3.1.1). Catalysed by glutamate N-acetyltransferase / amino-acid N-acetyltransferase: argJ (F8237_17290).
2. N-Acetyl-L-glutamate => N-Acetyl-L-glutamate 5-phosphate. ATP + N-Acetyl-L-glutamate <=> ADP + N-Acetyl-L-glutamate 5-phosphate (R02649, EC 2.7.2.8). Catalysed by acetylglutamate kinase: argB (F8237_12435).
3. N-Acetyl-L-glutamate 5-phosphate => N-Acetyl-L-glutamate 5-semialdehyde. N-Acetyl-L-glutamate 5-semialdehyde + Orthophosphate + NADP+ <=> N-Acetyl-L-glutamate 5-phosphate + NADPH + H+ (R03443, EC 1.2.1.38). Catalysed by N-acetyl-gamma-glutamyl-phosphate reductase: F8237_34255.
4. N-Acetyl-L-glutamate 5-semialdehyde => N-Acetylornithine. N-Acetylornithine + 2-Oxoglutarate <=> N-Acetyl-L-glutamate 5-semialdehyde + L-Glutamate (R02283, EC 2.6.1.11). Catalysed by acetylornithine/N-succinyldiaminopimelate aminotransferase: F8237_12930, F8237_32435.
5. N-Acetylornithine => L-Ornithine. N-Acetylornithine + H2O <=> Acetate + L-Ornithine (R00669, EC 3.5.1.16). Catalysed by acetylornithine deacetylase: F8237_00865, argE (F8237_29215). Alternatively: N-Acetylornithine + L-Glutamate <=> L-Ornithine + N-Acetyl-L-glutamate (R02282, EC 2.3.1.35). Catalysed by glutamate N-acetyltransferase / amino-acid N-acetyltransferase: argJ.

[Arginine biosynthesis, ornithine => arginine (module M00844, complete in this genome)]
1. Carbamoyl phosphate + L-Ornithine => L-Citrulline. Carbamoyl phosphate + L-Ornithine <=> Orthophosphate + L-Citrulline (R01398, EC 2.1.3.3). Catalysed by ornithine carbamoyltransferase: argF (F8237_12925).
2. L-Citrulline + L-Aspartate => N-(L-Arginino)succinate. ATP + L-Citrulline + L-Aspartate <=> AMP + Diphosphate + N-(L-Arginino)succinate (R01954, EC 6.3.4.5). Catalysed by argininosuccinate synthase: argG (F8237_15980).
3. N-(L-Arginino)succinate => L-Arginine + Fumarate. N-(L-Arginino)succinate <=> Fumarate + L-Arginine (R01086, EC 4.3.2.1). Catalysed by argininosuccinate lyase: argH (F8237_11425).

[Ornithine-ammonia cycle (module M00978, partly present)]
1. Ammonia => L-Glutamine. ATP + L-Glutamate + Ammonia <=> ADP + Orthophosphate + L-Glutamine (R00253, EC 6.3.1.2). Catalysed by glutamine synthetase: F8237_00790, F8237_13070, glnA (F8237_31000).
2. L-Glutamine => Carbamoyl phosphate. 2 ATP + L-Glutamine + HCO3- + H2O <=> 2 ADP + Orthophosphate + L-Glutamate + Carbamoyl phosphate (R00575, EC 6.3.5.5). Catalysed by carbamoyl-phosphate synthase large subunit: carB (F8237_09540); carbamoyl-phosphate synthase small subunit: carA (F8237_09505).
3. Carbamoyl phosphate => L-Citrulline. Reaction R01398 (argF), as in step 1 of module M00844.
4. L-Citrulline => N-(L-Arginino)succinate. Reaction R01954 (argG), as in step 2 of module M00844.
5. N-(L-Arginino)succinate => L-Arginine. Reaction R01086 (argH), as in step 3 of module M00844.
6. L-Arginine => CO2 + Ammonia. Reaction R13308. No gene is listed for this step.

[Further reactions]
- N-Acetyl-L-citrulline => L-Citrulline. N-Acetyl-L-citrulline + H2O <=> Acetate + L-Citrulline (R09107, EC 3.5.1.16). Catalysed by acetylornithine deacetylase: F8237_00865, argE.
- L-Arginine => L-Ornithine + Urea. L-Arginine + H2O <=> L-Ornithine + Urea (R00551, EC 3.5.3.1). Catalysed by arginase: rocF (F8237_25670).
- L-Glutamine => Ammonia. L-Glutamine + H2O <=> L-Glutamate + Ammonia (R00256, EC 3.5.1.2, 6.3.5.5). Catalysed by glutaminase: glsA (F8237_02155); carbamoyl-phosphate synthase large subunit: carB; carbamoyl-phosphate synthase small subunit: carA; phosphoribosylformylglycinamidine synthase subunit PurQ / glutaminase: purQ (F8237_27645).
- Urea-1-carboxylate => CO2. Urea-1-carboxylate + H2O <=> 2 CO2 + 2 Ammonia (R00005, EC 3.5.1.54). Catalysed by allophanate hydrolase: atzF (F8237_13165).
- Urea => Ammonia + HCO3-. Urea + 2 H2O <=> HCO3- + 2 Ammonia (R13420, EC 3.5.1.5). Catalysed by urease subunit alpha: ureC (F8237_20015); urease subunit beta: F8237_20000; urease subunit gamma: F8237_19995.
- 2-Oxoglutarate => L-Glutamate. L-Aspartate + 2-Oxoglutarate <=> Oxaloacetate + L-Glutamate (R00355, EC 2.6.1.1). Catalysed by aspartate aminotransferase: F8237_09730, F8237_22650.

[Modules complete in this genome]
- Ornithine biosynthesis, glutamate => ornithine (M00028)
- Arginine biosynthesis, ornithine => arginine (M00844)
